# Polyketide sugar unit biosynthesis - Thalassoglobus polymorphus
KEGG pathway tpol00523
Organism: Thalassoglobus polymorphus (Prokaryotes > Bacteria > Planctomycetota > Thalassoglobus)
Genes are placed on KEGG's reference pathway by orthology. The organism may not use every step.
Class: Metabolism > Metabolism of terpenoids and polyketides

## dTDP-L-Rha biosynthesis, Glc-1P => dTDP-L-Rha (module M00793, complete in this genome)
Step 1: D-Glucose 1-phosphate => dTDP-glucose. dTTP + D-Glucose 1-phosphate <=> Diphosphate + dTDP-glucose (R02328, EC 2.7.7.24). Catalysed by glucose-1-phosphate thymidylyltransferase: rmlA (Mal48_19950).
Step 2: dTDP-glucose => dTDP-4-oxo-6-deoxy-D-glucose. dTDP-glucose <=> dTDP-4-oxo-6-deoxy-D-glucose + H2O (R06513, EC 4.2.1.46). Catalysed by dTDP-glucose 4,6-dehydratase: rffG (Mal48_04360).
Step 3: dTDP-4-oxo-6-deoxy-D-glucose <=> dTDP-4-dehydro-beta-L-rhamnose (R06514, EC 5.1.3.13). Catalysed by dTDP-4-dehydrorhamnose 3,5-epimerase: rmlC (Mal48_19430).
Step 4: dTDP-4-dehydro-beta-L-rhamnose => dTDP-L-rhamnose. dTDP-L-rhamnose + NADP+ <=> dTDP-4-dehydro-beta-L-rhamnose + NADPH + H+ (R02777, EC 1.1.1.133). Catalysed by dTDP-4-dehydrorhamnose reductase: rmlD (Mal48_22540), Mal48_39990.

## Modules complete in this genome
- dTDP-L-Rha biosynthesis, Glc-1P => dTDP-L-Rha (M00793)
